# Riboflavin metabolism - Akanthomyces muscarius
KEGG pathway amus00740
Organism: Akanthomyces muscarius (Eukaryotes > Fungi > Ascomycetes > Sordariomycetes)
Genes are placed on KEGG's reference pathway by orthology. The organism may not use every step.
Class: Metabolism > Metabolism of cofactors and vitamins

Riboflavin biosynthesis, fungi, GTP => riboflavin/FMN/FAD (module M00911, partly present):
1) GTP => 2,5-Diamino-6-(5-phospho-D-ribosylamino)pyrimidin-4(3H)-one. GTP + 4 H2O <=> Formate + 2,5-Diamino-6-(5-phospho-D-ribosylamino)pyrimidin-4(3H)-one + 2 Orthophosphate (R00425, EC 3.5.4.25). Catalysed by GTP cyclohydrolase II: LMH87_000089.
2) 2,5-Diamino-6-(5-phospho-D-ribosylamino)pyrimidin-4(3H)-one => 2,5-Diamino-6-(5-phospho-D-ribitylamino)pyrimidin-4(3H)-one. 2,5-Diamino-6-(5-phospho-D-ribosylamino)pyrimidin-4(3H)-one + NADH + H+ <=> 2,5-Diamino-6-(5-phospho-D-ribitylamino)pyrimidin-4(3H)-one + NAD+ (R09375, EC 1.1.1.302). Catalysed by 2,5-diamino-6-(ribosylamino)-4(3H)-pyrimidinone 5'-phosphate reductase: LMH87_006219. Alternatively: 2,5-Diamino-6-(5-phospho-D-ribosylamino)pyrimidin-4(3H)-one + NADPH + H+ <=> 2,5-Diamino-6-(5-phospho-D-ribitylamino)pyrimidin-4(3H)-one + NADP+ (R09376, EC 1.1.1.302). Catalysed by 2,5-diamino-6-(ribosylamino)-4(3H)-pyrimidinone 5'-phosphate reductase: LMH87_006219.
3) 2,5-Diamino-6-(5-phospho-D-ribitylamino)pyrimidin-4(3H)-one => 5-Amino-6-(5'-phospho-D-ribitylamino)uracil. Reaction R09377. No gene is listed for this step.
4) 5-Amino-6-(5'-phospho-D-ribitylamino)uracil => 5-Amino-6-(1-D-ribitylamino)uracil. Reaction R07280. No gene is listed for this step.
5) New starting compound: D-Ribulose 5-phosphate => L-3,4-Dihydroxybutan-2-one 4-phosphate. D-Ribulose 5-phosphate <=> L-3,4-Dihydroxybutan-2-one 4-phosphate + Formate (R07281, EC 4.1.99.12). Catalysed by 3,4-dihydroxy 2-butanone 4-phosphate synthase: LMH87_011359.
6) 5-Amino-6-(1-D-ribitylamino)uracil + L-3,4-Dihydroxybutan-2-one 4-phosphate => 6,7-Dimethyl-8-(D-ribityl)lumazine. 5-Amino-6-(1-D-ribitylamino)uracil + L-3,4-Dihydroxybutan-2-one 4-phosphate <=> 6,7-Dimethyl-8-(D-ribityl)lumazine + 2 H2O + Orthophosphate (R04457, EC 2.5.1.78). Catalysed by 6,7-dimethyl-8-ribityllumazine synthase: LMH87_007186.
7) 6,7-Dimethyl-8-(D-ribityl)lumazine => Riboflavin. 2 6,7-Dimethyl-8-(D-ribityl)lumazine <=> Riboflavin + 5-Amino-6-(1-D-ribitylamino)uracil (R00066, EC 2.5.1.9). Catalysed by riboflavin synthase: LMH87_007229.
8) Riboflavin => FMN. ATP + Riboflavin <=> ADP + FMN (R00549, EC 2.7.1.26). Catalysed by riboflavin kinase: LMH87_010899.
9) FMN => FAD. ATP + FMN <=> Diphosphate + FAD (R00161, EC 2.7.7.2). Catalysed by FAD synthetase: LMH87_011238.

Further reactions:
- FMN => Riboflavin. FMN + H2O <=> Riboflavin + Orthophosphate (R00548, EC 3.1.3.2). Catalysed by acid phosphatase: LMH87_002972, LMH87_009887; low molecular weight phosphotyrosine protein phosphatase: LMH87_000125.
- Dimethylallyl diphosphate => Dimethylallyl phosphate. Dimethylallyl diphosphate + H2O <=> Dimethylallyl phosphate + Orthophosphate (R12896, EC 3.6.1.-). Catalysed by ADP-ribose diphosphatase: LMH87_011825.
